Organism: Saccharum spontaneum
Source: MapMan bin assignment (PLAZA 5.0)

Genes assigned to this bin (3):
- Sspon.01G0037040-2C
- Sspon.01G0051370-2D
- Sspon.01G0037040-1B

MapMan bin: DNA damage response > DNA damage sensing and signalling > DNA damage checkpoint activation > 9-1-1 complex recruiting factor (RAD17)
Identifier: 14.1.3.3
Parent bin: DNA damage response > DNA damage sensing and signalling > DNA damage checkpoint activation
